A KEGG organism pathway
Organism: Kitasatospora camelliae (Prokaryotes > Bacteria > Actinomycetota > Kitasatospora)
Genes are placed on KEGG's reference pathway by orthology. The organism may not use every step.
Only part of this genome's gene assignments is listed here.

Reactions
Valienone 7-phosphate <=> Validone 7-phosphate (R11236). Catalysed by cyclitol reductase: ABWK59_01905.
NDP-1-epi-valienol => Salbostatin 6'-phosphate. NDP-1-epi-valienol + 2-Amino-1,5-anhydro-2-deoxyglucitol <=> Salbostatin 6'-phosphate + NDP (R11250, EC 2.5.1.135). Catalysed by validamine 7-phosphate valienyltransferase: ABWK59_01895.
Validamine 7-phosphate + GDP-valienol => Validoxylamine A 7'-phosphate. GDP-valienol + Validamine 7-phosphate <=> Validoxylamine A 7'-phosphate + GDP (R11497, EC 2.5.1.135). Catalysed by validamine 7-phosphate valienyltransferase: ABWK59_01895.
D-Glucose 1-phosphate => dTDP-glucose. dTTP + D-Glucose 1-phosphate <=> Diphosphate + dTDP-glucose (R02328, EC 2.7.7.24). Catalysed by glucose-1-phosphate thymidylyltransferase: rfbA (ABWK59_14775).

The pathway described above: Acarbose and validamycin biosynthesis - Kitasatospora camelliae
KEGG pathway kcm00525
Class: Metabolism > Biosynthesis of other secondary metabolites
